Sphingolipid metabolism - Streptomyces vietnamensis
KEGG pathway svt00600
Organism: Streptomyces vietnamensis (Prokaryotes > Bacteria > Actinomycetota > Streptomyces)
Genes are placed on KEGG's reference pathway by orthology. The organism may not use every step.
Class: Metabolism > Lipid metabolism

## Reactions
* Digalactosylceramide => Galactosylceramide. Digalactosylceramide + H2O <=> Galactosylceramide + D-Galactose (R04019, EC 3.2.1.22). Catalysed by alpha-galactosidase: SVTN_00920, SVTN_00990, SVTN_36345.
* Sulfatide => Galactosylceramide. Sulfatide + H2O <=> Galactosylceramide + Sulfate (R04856, EC 3.1.6.8). Catalysed by arylsulfatase A: SVTN_32040.
* Lactosylceramide sulfate => Lactosylceramide. Lactosylceramide sulfate + H2O <=> Lactosylceramide + Sulfate (R12961, EC 3.1.6.8). Catalysed by arylsulfatase A: SVTN_32040.
* Gangliotriaosylceramide-II3 sulfate => Lactosylceramide sulfate. Gangliotriaosylceramide-II3 sulfate + H2O <=> Lactosylceramide sulfate + N-Acetyl-D-galactosamine (R12963, EC 3.2.1.52). Catalysed by hexosaminidase: SVTN_13785, SVTN_14475, SVTN_23580.
* Globoside => alpha-D-Galactosyl-(1->4)-beta-D-galactosyl-(1->4)-beta-D-glucosyl-(1<->1)-ceramide. alpha-D-Galactosyl-(1->4)-beta-D-galactosyl-(1->4)-beta-D-glucosyl-(1<->1)-ceramide + N-Acetyl-D-galactosamine <=> Globoside + H2O (R04184, EC 3.2.1.52). Catalysed by hexosaminidase: SVTN_13785, SVTN_14475, SVTN_23580.
* alpha-D-Galactosyl-(1->4)-beta-D-galactosyl-(1->4)-beta-D-glucosyl-(1<->1)-ceramide => Lactosylceramide. alpha-D-Galactosyl-(1->4)-beta-D-galactosyl-(1->4)-beta-D-glucosyl-(1<->1)-ceramide + H2O <=> D-Galactose + Lactosylceramide (R03618, EC 3.2.1.22). Catalysed by alpha-galactosidase: SVTN_00920, SVTN_00990, SVTN_36345.
* N-Acetyl-D-galactosaminyl-(N-acetylneuraminyl)-D-galactosyl-D-glucosylceramide => GM3. N-Acetyl-D-galactosaminyl-(N-acetylneuraminyl)-D-galactosyl-D-glucosylceramide + H2O <=> GM3 + N-Acetyl-D-galactosamine (R04586, EC 3.2.1.52). Catalysed by hexosaminidase: SVTN_13785, SVTN_14475, SVTN_23580.
* GA2 => Lactosylceramide. GA2 + H2O <=> Lactosylceramide + N-Acetyl-D-galactosamine (R03492, EC 3.2.1.52). Catalysed by hexosaminidase: SVTN_13785, SVTN_14475, SVTN_23580.
